Organism: Capsicum annuum
Source: MapMan bin assignment (PLAZA 5.0)

Genes assigned to this bin (1):
- CAN.G337.156

MapMan bin: Protein homeostasis > protein quality control > smallHsp holdase chaperone activities > class-C-VI protein
Identifier: 19.1.8.6
Parent bin: Protein homeostasis > protein quality control > smallHsp holdase chaperone activities
